# Photosynthesis > calvin cycle > fructose-1,6-bisphosphatase

Organism: Oryza sativa ssp. indica
Source: MapMan bin assignment (PLAZA 5.0)

Genes assigned to this bin (1):
- OsR498G0305639600.01

Identifier: 1.2.6
Parent bin: Photosynthesis > calvin cycle
